Pathway: Arginine and proline metabolism - Streptococcus sobrinus
KEGG pathway ssob00330
Organism: Streptococcus sobrinus (Prokaryotes > Bacteria > Bacilli > Streptococcus)
Derived from the reference map by orthology, which does not show that the pathway is active here.
Class: Metabolism > Amino acid metabolism

Proline biosynthesis, glutamate => proline (module M00015, complete in this genome)
Step 1: L-Glutamate => L-Glutamyl 5-phosphate. ATP + L-Glutamate <=> ADP + L-Glutamyl 5-phosphate (R00239, EC 2.7.2.11). Catalysed by glutamate 5-kinase: proB (DK181_01770).
Step 2: L-Glutamyl 5-phosphate => L-Glutamate 5-semialdehyde. L-Glutamate 5-semialdehyde + Orthophosphate + NADP+ <=> L-Glutamyl 5-phosphate + NADPH + H+ (R03313, EC 1.2.1.41). Catalysed by glutamate-5-semialdehyde dehydrogenase: DK181_01775.
Step 3: L-Glutamate 5-semialdehyde <=> (S)-1-Pyrroline-5-carboxylate. L-Glutamate 5-semialdehyde <=> (S)-1-Pyrroline-5-carboxylate + H2O (R03314). Non-enzymatic.
Step 4: (S)-1-Pyrroline-5-carboxylate <=> L-Proline. L-Proline + NADP+ <=> (S)-1-Pyrroline-5-carboxylate + NADPH + H+ (R01251, EC 1.5.1.2). Catalysed by pyrroline-5-carboxylate reductase: DK181_09640.

Further reactions
- (S)-1-Pyrroline-5-carboxylate <=> L-Proline. L-Proline + NAD+ <=> (S)-1-Pyrroline-5-carboxylate + NADH + H+ (R01248, EC 1.5.1.2). Catalysed by pyrroline-5-carboxylate reductase: DK181_09640.
- Agmatine => N-Carbamoylputrescine. Agmatine + H2O <=> N-Carbamoylputrescine + Ammonia (R01416, EC 3.5.3.12). Catalysed by agmatine deiminase: aguA (DK181_09910).
- L-1-Pyrroline-3-hydroxy-5-carboxylate => Hydroxyproline. Hydroxyproline + NAD+ <=> L-1-Pyrroline-3-hydroxy-5-carboxylate + NADH + H+ (R03291, EC 1.5.1.2). Catalysed by pyrroline-5-carboxylate reductase: DK181_09640.
- L-1-Pyrroline-3-hydroxy-5-carboxylate => Hydroxyproline. Hydroxyproline + NADP+ <=> L-1-Pyrroline-3-hydroxy-5-carboxylate + NADPH + H+ (R03293, EC 1.5.1.2). Catalysed by pyrroline-5-carboxylate reductase: DK181_09640.

Modules complete in this genome
- Proline biosynthesis, glutamate => proline (M00015)
